Organism: Brassica rapa. Proteins placed by automatic annotation (unreviewed entries).

Member: cellulose synthase (UDP-forming) (EC 2.4.1.12). Genes: Bra005845 (M4CNQ7), Bra006036 (M4CP98), Bra006407 (M4CQB8), Bra011345 (M4D4E1), Bra011865 (M4D5V8), Bra012578 (M4D7W8), Bra023952 (M4E598), Bra024324 (M4E6C0), Bra029874 (M4EM54), Bra031904 (M4ESX4), Bra033714 (M4EY24), Bra037793 (M4F9N0), Bra028768 (A0A398A5A2), BRAPAZ1V2_A09P09260.2 (A0A3P5XVG9), BRAPAZ1V2_A01P00450.2 (A0A3P5Z3D3), BRAPAZ1V2_A06P38670.2 (A0A3P5Z3S2), BRAPAZ1V2_A03P02200.2 (A0A3P5ZD38), BRAPAZ1V2_A03P51950.2 (A0A3P5ZRY2), BRAPAZ1V2_A03P62560.2 (A0A3P6A9G7), BRAPAZ1V2_A02P51610.2 (A0A3P6AL61), BRAPAZ1V2_A06P55460.2 (A0A8D9DD16), BRAPAZ1V2_A03P04250.2 (A0A8D9DKN8), BRAPAZ1V2_A05P44430.2 (A0A8D9GEU6), BRAPAZ1V2_A03P08240.2 (A0A8D9GFC7), BRAPAZ1V2_A01P05890.2 (A0A8D9GTC1), BRAPAZ1V2_A02P35400.2 (A0A8D9H7Q4), BRAPAZ1V2_A02P07550.2 (A0A8D9LYQ1)
  [(1->4)-beta-D-glucosyl](n) + UDP-alpha-D-glucose = [(1->4)-beta-D-glucosyl](n+1) + UDP + H(+) [RHEA:19929]
Other members. Genes: BRAPAZ1V2_A02P01800.2 (A0A8D9H1N6)

Pathway: plant cellulose biosynthesis (glycan metabolism) in Brassica rapa.
